UDP-N-acetyl-alpha-D-glucosamine biosynthesis in Sphingorhabdus contaminans

Class: Nucleotide-sugar biosynthesis. Proteins placed by automatic annotation (unreviewed entries).

Sub-pathway: UDP-N-acetyl-alpha-D-glucosamine from N-acetyl-alpha-D-glucosamine 1-phosphate
Step 1 of 1: UDP-N-acetylglucosamine diphosphorylase (EC 2.7.7.23); glucosamine-1-phosphate N-acetyltransferase (EC 2.3.1.157). Genes: glmU (FOM92_08525, A0A553W989)
  N-acetyl-alpha-D-glucosamine 1-phosphate + UTP + H(+) = UDP-N-acetyl-alpha-D-glucosamine + diphosphate [RHEA:13509]
  alpha-D-glucosamine 1-phosphate + acetyl-CoA = N-acetyl-alpha-D-glucosamine 1-phosphate + CoA + H(+) [RHEA:13725]
